Pathway: Ribosome - Xiphophorus couchianus (Monterrey platyfish)
KEGG pathway xco03010
Organism: Xiphophorus couchianus (Monterrey platyfish) (Eukaryotes > Animals > Fishes > other Teleostei)
The steps and any description are KEGG's general ones. This genome's genes are matched to them by orthology.
Class: Genetic Information Processing > Translation

Genes
mrps2 (114149482): 28S ribosomal protein S2, mitochondrial [K02967]
mrps5 (114138174): 28S ribosomal protein S5, mitochondrial [K02988]
mrps6 (114137492): 28S ribosomal protein S6, mitochondrial [K02990]
mrps7 (114159721): 28S ribosomal protein S7, mitochondrial [K02992]
mrps9 (114140733): 28S ribosomal protein S9, mitochondrial [K02996]
mrps10 (114158361): 28S ribosomal protein S10, mitochondrial [K02946]
mrps11 (114142986): 28S ribosomal protein S11, mitochondrial isoform X1 [K02948]
mrps12 (114138774): 28S ribosomal protein S12, mitochondrial [K02950]
mrps14 (114146926): 28S ribosomal protein S14, mitochondrial [K02954]
mrps15 (114141893): 28S ribosomal protein S15, mitochondrial [K02956]
mrps16 (114136235): 28S ribosomal protein S16, mitochondrial [K02959]
mrps17 (114153051): 28S ribosomal protein S17, mitochondrial [K02961]
mrps18c (114150163): 28S ribosomal protein S18c, mitochondrial [K02963]
mrps18a (114158591): 39S ribosomal protein S18a, mitochondrial [K02963]
mrps21 (114156640): 28S ribosomal protein S21, mitochondrial [K02970]
rps2 (114160323): 40S ribosomal protein S2 [K02981]
rps3 (114161336): 40S ribosomal protein S3 [K02985]
rps3a (114145393): 40S ribosomal protein S3a [K02984]
rps4x (114157930): 40S ribosomal protein S4, X isoform [K02987]
rps5 (114156145): 40S ribosomal protein S5 [K02989]
rps6 (114144370): 40S ribosomal protein S6 [K02991]
114144834: 40S ribosomal protein S6-like [K02991]
rps7 (114158977): 40S ribosomal protein S7 [K02993]
rps8a (114146212): 40S ribosomal protein S8 [K02995]
rps9 (114141952): 40S ribosomal protein S9 [K02997]
rps10 (114135379): 40S ribosomal protein S10 [K02947]
rps11 (114160460): 40S ribosomal protein S11 [K02949]
rps12 (114159102): 40S ribosomal protein S12 [K02951]
rps13 (114158464): 40S ribosomal protein S13 [K02953]
rps14 (114152900): 40S ribosomal protein S14 [K02955]
rps15 (114147169): 40S ribosomal protein S15 [K02958]
rps15a (114145215): 40S ribosomal protein S15a [K02957]
rps16 (114161235): 40S ribosomal protein S16 isoform X1 [K02960]
rps17 (114142835): 40S ribosomal protein S17-like [K02962]
zgc:114188 (114150958): 40S ribosomal protein S17 [K02962]
rps18 (114155366): 40S ribosomal protein S18 [K02964]
rps19 (114142064): 40S ribosomal protein S19 isoform X1 [K02966]
114156630: 40S ribosomal protein S19 [K02966]
rps20 (114137110): LOW QUALITY PROTEIN: 40S ribosomal protein S20 [K02969]
rps21 (114141186): 40S ribosomal protein S21 [K02971]
rps23 (114136001): 40S ribosomal protein S23 [K02973]
rps24 (114138528): 40S ribosomal protein S24 isoform X1 [K02974]
rps25 (114161574): 40S ribosomal protein S25 [K02975]
rps26 (114135455): 40S ribosomal protein S26 [K02976]
rps27.2 (114142292): 40S ribosomal protein S27-like [K02978]
114151245: 40S ribosomal protein S27-like [K02978]
rps27.1 (114156387): 40S ribosomal protein S27 [K02978]
114138068: ubiquitin-40S ribosomal protein S27a [K02977]
114141969: LOW QUALITY PROTEIN: ubiquitin-40S ribosomal protein S27a-like [K02977]
rps28 (114147222): 40S ribosomal protein S28 [K02979]
114150469: 40S ribosomal protein S29-like [K02980]
rps29 (114158803): 40S ribosomal protein S29 [K02980]
faua (114158435): ubiquitin-like protein fubi and ribosomal protein S30 [K02983]
rpsa (114148258): 40S ribosomal protein SA [K02998]
mrpl1 (114154683): 39S ribosomal protein L1, mitochondrial isoform X1 [K02863]
mrpl2 (114137664): 39S ribosomal protein L2, mitochondrial [K02886]
mrpl3 (114156557): 39S ribosomal protein L3, mitochondrial isoform X1 [K02906]
mrpl4 (114145217): 39S ribosomal protein L4, mitochondrial [K02926]
mrpl12 (114160454): 39S ribosomal protein L12, mitochondrial isoform X1 [K02935]
mrpl9 (114156676): 39S ribosomal protein L9, mitochondrial [K02939]
mrpl10 (114152334): 39S ribosomal protein L10, mitochondrial [K02864]
mrpl11 (114139475): 39S ribosomal protein L11, mitochondrial [K02867]
mrpl13 (114141305): 39S ribosomal protein L13, mitochondrial [K02871]
mrpl14 (114138436): 39S ribosomal protein L14, mitochondrial [K02874]
mrpl15 (114137068): 39S ribosomal protein L15, mitochondrial [K02876]
mrpl16 (114142775): 39S ribosomal protein L16, mitochondrial [K02878]
mrpl17 (114138284): 39S ribosomal protein L17, mitochondrial [K02879]
mrpl18 (114138995): 39S ribosomal protein L18, mitochondrial [K02881]
mrpl19 (114159156): 39S ribosomal protein L19, mitochondrial [K02884]
mrpl20 (114135825): 39S ribosomal protein L20, mitochondrial [K02887]
mrpl21 (114144485): 39S ribosomal protein L21, mitochondrial [K02888]
mrpl22 (114152787): 39S ribosomal protein L22, mitochondrial [K02890]
mrpl23 (114160929): 39S ribosomal protein L23, mitochondrial-like isoform X1 [K02892]
mrpl24 (114156679): 39S ribosomal protein L24, mitochondrial [K02895]
mrpl27 (114151913): 39S ribosomal protein L27, mitochondrial [K02899]
mrpl28 (114161312): 39S ribosomal protein L28, mitochondrial [K02902]
mrpl30 (114148551): 39S ribosomal protein L30, mitochondrial [K02907]
mrpl32 (114138366): 39S ribosomal protein L32, mitochondrial [K02911]
mrpl33 (114134336): 39S ribosomal protein L33, mitochondrial [K02913]
mrpl34 (114146886): 39S ribosomal protein L34, mitochondrial isoform X1 [K02914]
mrpl35 (114133959): 39S ribosomal protein L35, mitochondrial [K02916]
mrpl36 (114156587): 39S ribosomal protein L36, mitochondrial [K02919]
rpl3 (114160113): 60S ribosomal protein L3 [K02925]
rpl3l (114160326): 60S ribosomal protein L3-like isoform X1 [K02925]
rpl4 (114157073): 60S ribosomal protein L4 [K02930]
rpl5a (114147163): 60S ribosomal protein L5-like [K02932]
114151009: 60S ribosomal protein L5 [K02932]
rpl6 (114154719): 60S ribosomal protein L6 [K02934]
rpl7 (114137018): 60S ribosomal protein L7 [K02937]
rpl7a (114149928): 60S ribosomal protein L7a [K02936]
rpl8 (114148650): 60S ribosomal protein L8 [K02938]
rpl9 (114145406): 60S ribosomal protein L9 [K02940]
rpl10 (114142510): 60S ribosomal protein L10 [K02866]
rpl10a (114147586): 60S ribosomal protein L10a [K02865]
rpl11 (114156608): 60S ribosomal protein L11 isoform X1 [K02868]
rpl12 (114143692): 60S ribosomal protein L12 isoform X1 [K02870]
rpl13 (114142674): 60S ribosomal protein L13 [K02873]
rpl13a (114134678): 60S ribosomal protein L13a [K02872]
rpl14 (114155321): 60S ribosomal protein L14 isoform X1 [K02875]
rpl15 (114156670): 60S ribosomal protein L15 [K02877]
rpl17 (114149127): 60S ribosomal protein L17 [K02880]
rpl18 (114141677): 60S ribosomal protein L18 [K02883]
rpl18a (114161265): 60S ribosomal protein L18a [K02882]
114152390: 60S ribosomal protein L19 [K02885]
rpl19 (114160299): 60S ribosomal protein L19 [K02885]
rpl21 (114136888): 60S ribosomal protein L21 [K02889]
rpl22 (114135347): 60S ribosomal protein L22-like [K02891]
rpl22l1 (114137184): 60S ribosomal protein L22-like 1 [K02891]
114142574: 60S ribosomal protein L22 [K02891]
rpl23 (114148157): 60S ribosomal protein L23 [K02894]
rpl23a (114153417): 60S ribosomal protein L23a [K02893]
rpl24 (114148552): 60S ribosomal protein L24 [K02896]
rsl24d1 (114161767): probable ribosome biogenesis protein RLP24 [K02896]
rpl26 (114139041): 60S ribosomal protein L26 [K02898]
rpl27 (114160509): 60S ribosomal protein L27 [K02901]
rpl27a (114150826): 60S ribosomal protein L27a [K02900]
rpl28 (114149348): 60S ribosomal protein L28 [K02903]
rpl29 (114136237): 60S ribosomal protein L29 [K02905]
rpl30 (114156645): 60S ribosomal protein L30 [K02908]
rpl31 (114137533): 60S ribosomal protein L31 [K02910]
rpl32 (114144180): 60S ribosomal protein L32 [K02912]
rpl34 (114158012): 60S ribosomal protein L34 [K02915]
rpl35 (114154393): 60S ribosomal protein L35 [K02918]
rpl35a (114161787): 60S ribosomal protein L35a [K02917]
rpl36 (114151449): 60S ribosomal protein L36 [K02920]
rpl37 (114149349): 60S ribosomal protein L37 [K02922]
rpl37a (114146998): 60S ribosomal protein L37a [K02921]
rpl38 (114152289): 60S ribosomal protein L38 [K02923]
rpl39 (114138838): 60S ribosomal protein L39 [K02924]
uba52 (114150720): ubiquitin-60S ribosomal protein L40 [K02927]
rpl36a (114139457): 60S ribosomal protein L36a [K02929]
rplp0 (114135043): 60S acidic ribosomal protein P0 [K02941]
rplp1 (114156642): 60S acidic ribosomal protein P1 [K02942]
rplp2a (114136023): 60S acidic ribosomal protein P2-like [K02943]
rplp2b (114142882): 60S acidic ribosomal protein P2 [K02943]
114138631: 18S ribosomal RNA [K01979]
114149553: 18S ribosomal RNA [K01979]
114141326: 28S ribosomal RNA [K01982]
114141487: 28S ribosomal RNA [K01982]
114137626: 5S ribosomal RNA [K01981]
114137704: 5S ribosomal RNA [K01981]
114141324: 5.8S ribosomal RNA [K01986]
